Ligand: HSP90AA1
Organism: Bos taurus
Protein name: Heat shock protein HSP 90-alpha

Receptors in cell-cell communication lists:
- LRP1: listed by ConnectomeDB2025; inferred from the human pair; PMID 11290339, 31273033